Protoheme biosynthesis in Ancylobacter tetraedralis

Class: Porphyrin-containing compound metabolism. Proteins placed by automatic annotation (unreviewed entries).

Sub-pathway: protoheme from protoporphyrin-IX
Step 1 of 1: protoporphyrin ferrochelatase (EC 4.98.1.1); coproporphyrin ferrochelatase (EC 4.99.1.9). Genes: hemH (FHS55_001226, A0A839Z6L3)
  heme b + 2 H(+) = protoporphyrin IX + Fe(2+) [RHEA:22584]
  Fe-coproporphyrin III + 2 H(+) = coproporphyrin III + Fe(2+) [RHEA:49572]
